A KEGG organism pathway
Organism: Sideroxyarcus emersonii (Prokaryotes > Bacteria > Betaproteobacteria > Sideroxyarcus)
Genes are placed on KEGG's reference pathway by orthology. The organism may not use every step.

[Reaction sequence 1]
(1) Phosphatidate => CDP-diacylglycerol. CTP + Phosphatidate <=> Diphosphate + CDP-diacylglycerol (R01799, EC 2.7.7.41). Catalysed by phosphatidate cytidylyltransferase: MIZ01_1438.
(2) CDP-diacylglycerol => Phosphatidylserine. CDP-diacylglycerol + L-Serine <=> CMP + Phosphatidylserine (R01800, EC 2.7.8.8). Catalysed by CDP-diacylglycerol---serine O-phosphatidyltransferase: MIZ01_2138.
(3) Phosphatidylserine => Phosphatidylethanolamine. Phosphatidylserine <=> Phosphatidylethanolamine + CO2 (R02055, EC 4.1.1.65). Catalysed by phosphatidylserine decarboxylase: MIZ01_2139.

[Further reactions]
  1,2-Diacyl-sn-glycerol => Phosphatidate. ATP + 1,2-Diacyl-sn-glycerol <=> ADP + Phosphatidate (R02240, EC 2.7.1.107). Catalysed by diacylglycerol kinase (ATP): MIZ01_2197.
  sn-Glycero-3-phosphocholine => sn-Glycerol 3-phosphate + Choline. sn-Glycero-3-phosphocholine + H2O <=> Choline + sn-Glycerol 3-phosphate (R01030, EC 3.1.4.46). Catalysed by glycerophosphoryl diester phosphodiesterase: MIZ01_2191.
  sn-Glycerol 3-phosphate <=> Glycerone phosphate. sn-Glycerol 3-phosphate + NAD+ <=> Glycerone phosphate + NADH + H+ (R00842, EC 1.1.1.94). Catalysed by glycerol-3-phosphate dehydrogenase (NAD(P)+): MIZ01_2026, MIZ01_2381.
  1-Acyl-sn-glycerol 3-phosphate => Phosphatidate. Phosphatidate + CoA <=> 1-Acyl-sn-glycerol 3-phosphate + Acyl-CoA (R02241, EC 2.3.1.51). Catalysed by 1-acyl-sn-glycerol-3-phosphate acyltransferase: MIZ01_0373, MIZ01_2195.
  sn-Glycerol 3-phosphate <=> Glycerone phosphate. sn-Glycerol 3-phosphate + NADP+ <=> Glycerone phosphate + NADPH + H+ (R00844, EC 1.1.1.94). Catalysed by glycerol-3-phosphate dehydrogenase (NAD(P)+): MIZ01_2026, MIZ01_2381.
  sn-Glycerol 3-phosphate <=> Glycerone phosphate. sn-Glycerol 3-phosphate + FAD <=> Glycerone phosphate + FADH2 (R00848, EC 1.1.5.3). Catalysed by glycerol-3-phosphate dehydrogenase: MIZ01_2190.
  sn-Glycerol 3-phosphate => 1-Acyl-sn-glycerol 3-phosphate. Acyl phosphate + sn-Glycerol 3-phosphate <=> 1-Acyl-sn-glycerol 3-phosphate + Orthophosphate (R12241, EC 2.3.1.275). Catalysed by acyl phosphate:glycerol-3-phosphate acyltransferase: MIZ01_0250.
  sn-Glycero-3-phosphoethanolamine => Ethanolamine + sn-Glycerol 3-phosphate. sn-Glycero-3-phosphoethanolamine + H2O <=> Ethanolamine + sn-Glycerol 3-phosphate (R01470, EC 3.1.4.46). Catalysed by glycerophosphoryl diester phosphodiesterase: MIZ01_2191.
  Phosphatidylglycerophosphate => Phosphatidylglycerol. Phosphatidylglycerophosphate + H2O <=> Phosphatidylglycerol + Orthophosphate (R02029, EC 3.1.3.27). Catalysed by phosphatidylglycerophosphatase A: MIZ01_0585.
  CDP-diacylglycerol + Phosphatidylglycerol => Cardiolipin. Phosphatidylglycerol + CDP-diacylglycerol <=> Cardiolipin + CMP (R02030, EC 2.7.8.41). Catalysed by cardiolipin synthase (CMP-forming): MIZ01_1287.
  Phosphatidylglycerol => Cardiolipin. 2 Phosphatidylglycerol <=> Cardiolipin + Glycerol (R07390, EC 2.7.8.-). Catalysed by cardiolipin synthase A/B: MIZ01_0921, MIZ01_2332.

[Compounds on the reference map, across all species]
Acyl-CoA; L-Serine; Acetaldehyde; sn-Glycerol 3-phosphate; Glycerone phosphate; Choline; Phosphatidylcholine; Ethanolamine; CDP-diacylglycerol; CDP-choline; Phosphatidylglycerol; Ethanolamine phosphate; Phosphatidylethanolamine; Phosphatidate; CDP-glycerol; CDP-ethanolamine; Choline phosphate; sn-Glycerol 1-phosphate; 1,2-Diacyl-sn-glycerol; sn-Glycero-3-phosphocholine; 1-Acyl-sn-glycerol 3-phosphate; 1-Phosphatidyl-D-myo-inositol; N-Methylethanolamine phosphate; sn-Glycero-3-phosphoethanolamine; Phosphatidyl-N-methylethanolamine; Acetylcholine; Phosphatidylserine; Acylglycerone phosphate; 1-Acylglycerophosphoinositol; L-Serine-phosphoethanolamine; Phosphatidylglycerophosphate; 2-Acyl-sn-glycerol 3-phosphate; 1-Acyl-sn-glycero-3-phosphocholine; 2-Acyl-sn-glycero-3-phosphocholine; Phosphatidyl-N-dimethylethanolamine; 1-Acyl-sn-glycero-3-phosphoethanolamine; 3-(O-Geranylgeranyl)-sn-glycerol 1-phosphate; 2,3-Bis-(O-geranylgeranyl)-sn-glycerol 1-phosphate; 2-Acyl-sn-glycero-3-phosphoethanolamine; 2-Acyl-sn-glycero-3-phosphoserine; Aminoacyl-phosphatidylglycerol; Cardiolipin; Triethanolamine; Diethanolamine; Phosphodimethylethanolamine; CDP-2,3-bis-(O-geranylgeranyl)-sn-glycerol; 1-Acyl-sn-glycero-3-phosphoserine; 1-Acyl-sn-glycero-3-phosphoglycerol; Monolysocardiolipin; Diacylglycerylhomoserine; Diacylglyceryl-N,N,N-trimethylhomoserine; 2,3-Bis-(O-geranylgeranyl)-sn-glycero-1-phospho-L-serine; 2,3-Bis-(O-phytanyl)-sn-glycerol 1-phosphate; Heptaprenylglyceryl phosphate; Heptaprenylglycerol; Diacetylheptaprenylglycerol

The pathway described above: Glycerophospholipid metabolism - Sideroxyarcus emersonii
KEGG pathway seme00564
Class: Metabolism > Lipid metabolism

[Modules complete in this genome]
  Phosphatidylethanolamine (PE) biosynthesis, PA => PS => PE (M00093)

[Related pathways]
  Glycolysis / Gluconeogenesis; Glycine, serine and threonine metabolism; Glycerolipid metabolism; Inositol phosphate metabolism; Pyruvate metabolism
